L-isoleucine biosynthesis in Rhodococcus maanshanensis

Class: Amino-acid biosynthesis. Proteins placed by automatic annotation (unreviewed entries).

Sub-pathway: 2-oxobutanoate from L-threonine
Step 1 of 1: threonine ammonia-lyase (EC 4.3.1.19). Genes: SAMN05444583_11476 (A0A1H7SW50)
  L-threonine = 2-oxobutanoate + NH4(+) [RHEA:22108]

Sub-pathway: L-isoleucine from 2-oxobutanoate
Step 1 of 4: acetolactate synthase (EC 2.2.1.6). Genes: SAMN05444583_101140 (A0A1H7FCR5), SAMN05444583_101141 (A0A1H7FHK9), SAMN05444583_13332 (A0A1H7XM61)
  2 pyruvate + H(+) = (2S)-2-acetolactate + CO2 [RHEA:25249]
Step 2 of 4: ketol-acid reductoisomerase (NADP(+)) (EC 1.1.1.86); ketol-acid reductoisomerase [NAD(P)(+)] (EC 1.1.1.383). Genes: ilvC (SAMN05444583_101142, A0A1H7FDA3)
  (2R)-2,3-dihydroxy-3-methylbutanoate + NADP(+) = (2S)-2-acetolactate + NADPH + H(+) [RHEA:22068]
  (2R,3R)-2,3-dihydroxy-3-methylpentanoate + NADP(+) = (S)-2-ethyl-2-hydroxy-3-oxobutanoate + NADPH + H(+) [RHEA:13493]
Step 3 of 4: dihydroxy-acid dehydratase (EC 4.2.1.9). Genes: ilvD (SAMN05444583_101138, A0A1H7FCB6), ilvD (SAMN05444583_11542, A0A1H7TAA6)
  (2R)-2,3-dihydroxy-3-methylbutanoate = 3-methyl-2-oxobutanoate + H2O [RHEA:24809]
  (2R,3R)-2,3-dihydroxy-3-methylpentanoate = (S)-3-methyl-2-oxopentanoate + H2O [RHEA:27694]
Step 4 of 4: branched-chain-amino-acid transaminase (EC 2.6.1.42). Genes: SAMN05444583_12321 (A0A1H7VSX8)
  L-leucine + 2-oxoglutarate = 4-methyl-2-oxopentanoate + L-glutamate [RHEA:18321]
  L-valine + 2-oxoglutarate = 3-methyl-2-oxobutanoate + L-glutamate [RHEA:24813]
  L-isoleucine + 2-oxoglutarate = (S)-3-methyl-2-oxopentanoate + L-glutamate [RHEA:24801]
